Organism: Vibrio toranzoniae. Proteins placed by automatic annotation (unreviewed entries).

Sub-pathway: D-glyceraldehyde 3-phosphate and glycerone phosphate from D-glucose
Step 2 of 4: glucose-6-phosphate isomerase (EC 5.3.1.9). Genes: pgi (APQ14_01165, A0A120DHD9)
  alpha-D-glucose 6-phosphate = beta-D-fructose 6-phosphate [RHEA:11816]
Step 3 of 4: 6-phosphofructokinase (EC 2.7.1.11). Genes: pfkA (APQ14_12420, A0A109D7D9)
  beta-D-fructose 6-phosphate + ATP = beta-D-fructose 1,6-bisphosphate + ADP + H(+) [RHEA:16109]
Step 4 of 4: fructose-bisphosphate aldolase (EC 4.1.2.13). Genes: APQ14_11315 (A0A109D7Q6)
  beta-D-fructose 1,6-bisphosphate = D-glyceraldehyde 3-phosphate + dihydroxyacetone phosphate [RHEA:14729]

Sub-pathway: D-glyceraldehyde 3-phosphate from glycerone phosphate
Step 1 of 1: triose-phosphate isomerase (EC 5.3.1.1). Genes: tpiA (APQ14_12415, A0A109D7F2)
  D-glyceraldehyde 3-phosphate = dihydroxyacetone phosphate [RHEA:18585]

Sub-pathway: pyruvate from D-glyceraldehyde 3-phosphate
Step 2 of 5: phosphoglycerate kinase (EC 2.7.2.3). Genes: pgk (APQ14_11320, A0A109D7N9)
  (2R)-3-phosphoglycerate + ATP = (2R)-3-phospho-glyceroyl phosphate + ADP [RHEA:14801]
Step 3 of 5: phosphoglycerate mutase (2,3-diphosphoglycerate-dependent) (EC 5.4.2.11); phosphoglycerate mutase (2,3-diphosphoglycerate-independent) (EC 5.4.2.12). Genes: gpmI (APQ14_00890, A0A120DHJ3)
  (2R)-2-phosphoglycerate = (2R)-3-phosphoglycerate [RHEA:15901]
Step 4 of 5: phosphopyruvate hydratase (EC 4.2.1.11). Genes: eno (APQ14_11135, A0A109D7T7)
  (2R)-2-phosphoglycerate = phosphoenolpyruvate + H2O [RHEA:10164]
Step 5 of 5: pyruvate kinase (EC 2.7.1.40). Genes: APQ14_01660 (A0A109DB22), APQ14_03365 (A0A120DH37)
  pyruvate + ATP = phosphoenolpyruvate + ADP + H(+) [RHEA:18157]

Pathway: glycolysis (carbohydrate degradation) in Vibrio toranzoniae.
